CTP biosynthesis via de novo pathway in Candidatus Borrelia tachyglossi

Class: Pyrimidine metabolism. Proteins placed by automatic annotation (unreviewed entries).

Sub-pathway: UDP from UMP (UMPK route)
Step 1 of 1: UMP kinase (EC 2.7.4.22). Genes: CR532_02995 (A0A2S1LXB9)
  UMP + ATP = UDP + ADP [RHEA:24400]

Sub-pathway: CTP from UDP
Step 2 of 2: CTP synthase (glutamine hydrolyzing) (EC 6.3.4.2). Genes: pyrG (CR532_03015, A0A2S1LXD7)
  UTP + L-glutamine + ATP + H2O = CTP + L-glutamate + ADP + phosphate + 2 H(+) [RHEA:26426]
